# Coenzyme metabolism > iron-sulfur cluster assembly machinery > mitochondrial ISC system > assembly phase > adrenodoxin

Organism: Olea europaea
Source: MapMan bin assignment (PLAZA 5.0)

Genes assigned to this bin (2):
- Oeu036601.1
- Oeu052950.1

Identifier: 7.11.2.1.5
Parent bin: Coenzyme metabolism > iron-sulfur cluster assembly machinery > mitochondrial ISC system > assembly phase
